# Chromatin organisation > post-translational histone modification > histone lysine methylation > histone methylation reader activities > histone H3K36 methylation reader (EML)

Organism: Triticum dicoccoides
Source: MapMan bin assignment (PLAZA 5.0)

Genes assigned to this bin (4):
LOC119301187 LOC119302045 LOC119308725 LOC119310844

Identifier: 12.3.3.9.2
Parent bin: Chromatin organisation > post-translational histone modification > histone lysine methylation > histone methylation reader activities
